Organism: Homo sapiens

Components:
1. CDK9 (Cyclin-dependent kinase 9, UniProt P50750)
2. POLE2 (DNA polymerase epsilon subunit 2, UniProt P56282)
3. FOXK1 (Forkhead box protein K1, UniProt P85037)
4. FOXK2 (Forkhead box protein K2, UniProt Q01167)
5. CEBPZ (CCAAT/enhancer-binding protein zeta, UniProt Q03701)
6. ZNF638 (Zinc finger protein 638, UniProt Q14966)
7. CLEC16A (Protein CLEC16A, UniProt Q2KHT3)
8. DCP2 (m7GpppN-mRNA hydrolase, UniProt Q8IU60)
9. PAF1 (RNA polymerase II-associated factor 1 homolog, UniProt Q8N7H5)
10. BOD1L1 (Biorientation of chromosomes in cell division protein 1-like 1, UniProt Q8NFC6)
11. TCEANC2 (Transcription elongation factor A N-terminal and central domain-containing protein 2, UniProt Q96MN5)

Evidence: machine learning method evidence used in automatic assertion (ECO:0008004)

Complex: Predicted complex BOD1L1-CDK9-CEBPZ-CLEC16A and others
Complex Portal accession: CPX-26256